L-phenylalanine degradation in Gossypium trilobum

Class: Amino-acid degradation. Proteins placed by automatic annotation (unreviewed entries).

Sub-pathway: acetoacetate and fumarate from L-phenylalanine
Step 4 of 6: homogentisate 1,2-dioxygenase (EC 1.13.11.5). Genes: Gotri_022048 (A0A7J9DEF6)
  homogentisate + O2 = 4-maleylacetoacetate + H(+) [RHEA:15449]
Step 6 of 6: fumarylacetoacetase (EC 3.7.1.2). Genes: Gotri_006656 (A0A7J9F105)
  4-fumarylacetoacetate + H2O = acetoacetate + fumarate + H(+) [RHEA:10244]
